pyridoxal 5'-phosphate salvage II (plants)

Organism: Citrus sinensis
Source: SweetorangeCyc enzyme list, placed on PMN pathways by enzyme name (computationally predicted pathway/genome database)

Identifier: PWY-7204
Synonyms: vitamin B6 salvage (plants)
Pathway class: Vitamin B6 Biosynthesis
Evidence in the reference record: computational

Summary (from the reference record of this pathway):
Vitamin B6 is a group term for pyridoxal (PL), pyridoxine (PN), pyridoxamine (PM) and their 5'-phosphorylated derivatives pyridoxal 5'-phosphate (PLP), pyridoxine 5'-phosphate (PNP) and pyridoxamine 5'-phosphate (PMP) which are also referred to as vitamers. Plants, fungi and bacteria possess the biosynthetic capability to produce vitamin B6 via a de novo PLP biosynthesis [PMID 17822383] however auxotrophic organisms such as mammalians require the external uptake of the non-phosphorylated vitamers which are then being converted to PLP in the intracellular vitamin B6 salvage pathway [PMID 15483325]. Pyridoxal 5'-phosphate is considered the active form of vitamin B6 and is involved as essential cofactor in amino acid biosynthetic pathways [PMID 7840669] [PMID 11402193] [PMID 11344332] and a diversity of other enzymatic reactions [PMID 17512961] [PMID 19145213]. In plants, PLP is known as cofactor of various key enzymes which play a role in ethylene biosynthesis [PMID 10557240], chlorophyll and tetrapyrrole synthesis [PMID 12767809], de novo sphingolipid biosynthesis [PMID 11171191] and carbohydrate metabolism [PMID 6778873]. Moreover, vitamers have been shown to have antioxidant properties impeding the formation of reactive oxygen species (ROS) and are considered to be involved in stress response pathways [PMID 10687384] [PMID 17227548] [PMID 19903353] [PMID 19145213]. The vitamin B6 salvage pathway for plants is very similar to the bacterial variant (see pyridoxal 5'-phosphate salvage I). Three enzymes from plants catalyzing main reactions in the salvage pathway have been characterized so far. The non-phophorylated vitamers PL, PN, and PM are phosphorylated to PLP, PNP, and PMP through pyridoxal kinase(s). So far the phosphorylation of pyridoxal to pyridoxal 5'-phosphate has been demonstrated in wheat and Arabidopsis. Although not tested as substrates in these experiments it is expected that the pyridoxal kinase works likewise with pyridoxine and pyridoxamine [PMID 12244454] [PMID 15499907]. The reverse reactions catalyzed by phosphatases have been suggested based on homologues of microbial and animal genes that exist in plant genomes but no enzymes have been reported yet. The formed phosphorylated vitamers, i.e. pyridoxine 5'-phosphate and pyridoxamine 5'-phosphate are converted to pyridoxal 5'-phosphate by the catalytic action of pyridoxine/pyrimidine 5'-phosphate oxidases [PMID 17224143] [PMID 7138019]. In addition, a pyridoxal reductase from Arabidopsis has been purified that catalyzes the NADPH-dependent reduction of pyridoxal to pyridoxine [PMID 21533842]. Hence, it appears that plants, with the vitamin B6 salvage pathway, maintain pools of the various vitamers and possess the ability to generate and recycle non-phosphorylated and phosphorylated forms which upon demand generate the active vitamin B6 pyridoxal 5'-phosphate.

Steps:
1. pyridoxine 5'-phosphate + H2O => pyridoxine + phosphate (EC 3.1.3.74; RXN-14181; location: periplasm (sensu Gram-negative Bacteria))
   no enzyme is linked to this step in the database
   follows step 2
2. ATP + pyridoxine => H+ + ADP + pyridoxine 5'-phosphate (EC 2.7.1.35; PNKIN-RXN)
   no enzyme is linked to this step in the database
   follows step 3, 4
3. dioxygen + pyridoxine 5'-phosphate => hydrogen peroxide + pyridoxal 5'-phosphate (EC 1.4.3.5; PNPOXI-RXN)
   enzyme: pyridoxine 5'-phosphate oxidase, encoded by ORANGE1.1G028990M.G, ORANGE1.1G036952M.G
   follows step 4, 5
4. H+ + NADPH + pyridoxal <=> NADP+ + pyridoxine (EC 1.1.1.65; PYRIDOXINE-4-DEHYDROGENASE-RXN)
   enzyme: pyridoxine 4-dehydrogenase, encoded by ORANGE1.1G017732M.G, ORANGE1.1G017700M.G, ORANGE1.1G014906M.G
   follows step 5
5. pyridoxal + ATP => pyridoxal 5'-phosphate + H+ + ADP (EC 2.7.1.35; PYRIDOXKIN-RXN)
   enzyme: pyridoxal kinase, encoded by ORANGE1.1G021714M.G
   follows step 9, 3
6. pyridoxamine 5'-phosphate + H2O => pyridoxamine + phosphate (EC 3.1.3.74; RXN-14046)
   no enzyme is linked to this step in the database
   follows step 8, 7
7. ATP + pyridoxamine => H+ + ADP + pyridoxamine 5'-phosphate (EC 2.7.1.35; PYRAMKIN-RXN)
   no enzyme is linked to this step in the database
   follows step 8
8. dioxygen + H2O + pyridoxamine 5'-phosphate => ammonium + hydrogen peroxide + pyridoxal 5'-phosphate (EC 1.4.3.5; PMPOXI-RXN)
   enzyme: pyridoxamine 5'-phosphate oxidase, encoded by ORANGE1.1G028990M.G, ORANGE1.1G036952M.G
   follows step 6
9. pyridoxal 5'-phosphate + H2O => pyridoxal + phosphate (EC 3.1.3.74; 3.1.3.74-RXN; location: periplasm (sensu Gram-negative Bacteria), cytosol)
   enzyme: pyridoxal phosphatase, encoded by ORANGE1.1G024023M.G, ORANGE1.1G025190M.G, ORANGE1.1G016204M.G, ORANGE1.1G035566M.G, ORANGE1.1G036723M.G, ORANGE1.1G033480M.G, ORANGE1.1G020219M.G
   follows step 5, 3

Genes (13): ORANGE1.1G028990M.G, ORANGE1.1G036952M.G, ORANGE1.1G017732M.G, ORANGE1.1G017700M.G, ORANGE1.1G014906M.G, ORANGE1.1G021714M.G, ORANGE1.1G024023M.G, ORANGE1.1G025190M.G, ORANGE1.1G016204M.G, ORANGE1.1G035566M.G, ORANGE1.1G036723M.G, ORANGE1.1G033480M.G, ORANGE1.1G020219M.G
